# Mycolic acid biosynthesis - Treponema putidum
KEGG pathway tpk00074
Organism: Treponema putidum (Prokaryotes > Bacteria > Spirochaetota > Treponema)
Projected from a reference pathway through KEGG orthologs, so not all of it need apply to this organism.
Class: Metabolism > Lipid metabolism

Reactions
  Malonyl-CoA + Acyl-carrier protein => Malonyl-[acyl-carrier protein]. Malonyl-CoA + Acyl-carrier protein <=> CoA + Malonyl-[acyl-carrier protein] (R01626, EC 2.3.1.39). Catalysed by [acyl-carrier-protein] S-malonyltransferase: JO40_02715.
  Apo-[acyl-carrier protein] => Acyl-carrier protein. CoA + Apo-[acyl-carrier protein] <=> Adenosine 3',5'-bisphosphate + Acyl-carrier protein (R01625, EC 2.7.8.7). Catalysed by holo-[acyl-carrier protein] synthase: JO40_08795.

Other genes on the map
  JO40_00615: acyl carrier protein [K02078]
